Pyridoxal 5'-phosphate salvage in Aspergillus sclerotiicarbonarius CBS 121057

Class: Cofactor metabolism. Proteins placed by automatic annotation (unreviewed entries).

Other members. Genes: BO78DRAFT_400262 (A0A319E3U4)
